Cell cycle organisation > mitosis and meiosis > meiotic recombination > meiotic double strand break initiation > meiotic topoisomerase-VI complex > component b/MTOP6b
Setaria italica, MapMan bin assignment (PLAZA 5.0)

Identifier: 13.3.5.2.1.2
Parent bin: Cell cycle organisation > mitosis and meiosis > meiotic recombination > meiotic double strand break initiation > meiotic topoisomerase-VI complex

Genes assigned to this bin (1):
- Seita.4G274100
